Organism: Mycoplasmoides genitalium G37 G-37, genome GCF_000027325.1 (Mycoplasmota); 6 of 9 orthologous groups of one pathway present.

- SecA, Preprotein translocase subunit SecA (COG0653): MG_RS00410 (WP_009885928.1, 806 aa)
- SecE, Preprotein translocase subunit SecE (COG0690): MG_RS00280 (WP_010869309.1, 123 aa)
- SecY, Preprotein translocase subunit SecY (COG0201): MG_RS00960 (WP_009885855.1, 475 aa)
- Srp, Signal recognition particle GTPase Srp/Ffh (COG0541): MG_RS00245 (WP_010869306.1, 446 aa)
- FtsY, Signal recognition particle GTPase FtsY (COG0552): MG_RS01790 (WP_009885877.1, 346 aa)
- YidC, Membrane protein insertase Oxa1/YidC/SpoIIIJ (COG0706): MG_RS02730 (WP_009885569.1, 385 aa)
Not found in this genome: SecB (COG1952), SecG (COG1314), Oxa1 (COG1422)

Pathway or system: Sec pathway.
